CTP biosynthesis via de novo pathway in Helicobacter japonicus

Class: Pyrimidine metabolism. Proteins placed by automatic annotation (unreviewed entries).

Sub-pathway: UDP from UMP (UMPK route)
Step 1 of 1: UMP kinase (EC 2.7.4.22). Genes: pyrH (LS65_001360, A0A4U8TU90)
  UMP + ATP = UDP + ADP [RHEA:24400]

Sub-pathway: CTP from UDP
Step 2 of 2: CTP synthase (glutamine hydrolyzing) (EC 6.3.4.2). Genes: pyrG (LS65_003765, A0A4U8TTD4)
  UTP + L-glutamine + ATP + H2O = CTP + L-glutamate + ADP + phosphate + 2 H(+) [RHEA:26426]
  L-glutamine + H2O = L-glutamate + NH4(+) [RHEA:15889]
  UTP + NH4(+) + ATP = CTP + ADP + phosphate + 2 H(+) [RHEA:16597]
